beta-Lactam resistance - Aeromonas sanarellii
KEGG pathway asaa01501
Organism: Aeromonas sanarellii (Prokaryotes > Bacteria > other Gammaproteobacteria > Aeromonas)
Projected from a reference pathway through KEGG orthologs, so not all of it need apply to this organism.
Class: Human Diseases > Drug resistance: antimicrobial

[Interactions and regulation (reference wiring, genes placed by orthology)]
* KXJ75_00110 [acrR] represses expression of KXJ75_00105 [acrA] group (KXJ75_00105 [acrA], KXJ75_15980 [acrA], KXJ75_16135 [acrA], KXJ75_16450 [acrA], KXJ75_17260 [acrA], KXJ75_18180 [acrA]), KXJ75_00100 [acrB] group (KXJ75_00100 [acrB], KXJ75_15985 [acrB], KXJ75_16445 [acrB], KXJ75_17255 [acrB], KXJ75_18185 [acrB]) and KXJ75_16125 [oprM]/KXJ75_16555 [oprM]/KXJ75_18190 [oprM].
* KXJ75_06570 [ampC] inhibits beta-Lactam antibiotics.
* beta-Lactam antibiotics inhibits KXJ75_06020 [mrcA], mrdA, KXJ75_02500 [ftsI] and the complex of KXJ75_00100 [acrB] group + KXJ75_00105 [acrA] group + tolC group (tolC, KXJ75_04350 [tolC], KXJ75_16125 [oprM], KXJ75_16555 [oprM], KXJ75_18190 [oprM]).
* beta-Lactam antibiotics indirectly activates KXJ75_18025 [ampG] and oppB group (oppB, oppC, oppF, KXJ75_09295 [oppA], KXJ75_10735 [oppA], KXJ75_20215 [oppA], KXJ75_09310 [oppD]).
* blaOXA inhibits beta-Lactam antibiotics.

[Genes]
* KXJ75_18025: MFS transporter [K08218]
* KXJ75_06570: class C beta-lactamase CMY-1 [K01467; EC 3.5.2.6]
* KXJ75_09295: oligopeptide ABC transporter substrate-binding protein OppA [K15580]
* KXJ75_10735: peptide ABC transporter substrate-binding protein [K15580]
* KXJ75_20215: oligopeptide ABC transporter substrate-binding protein OppA [K15580]
* oppB (KXJ75_09300): oligopeptide ABC transporter permease OppB [K15581]
* oppC (KXJ75_09305): oligopeptide ABC transporter permease OppC [K15582]
* KXJ75_09310: ABC transporter ATP-binding protein [K15583]
* oppF (KXJ75_09315): murein tripeptide/oligopeptide ABC transporter ATP binding protein OppF [K10823]
* KXJ75_00110: TetR/AcrR family transcriptional regulator [K18136]
* KXJ75_00105: efflux RND transporter periplasmic adaptor subunit [K03585]
* KXJ75_15980: efflux RND transporter periplasmic adaptor subunit [K03585]
* KXJ75_16135: efflux RND transporter periplasmic adaptor subunit [K03585]
* KXJ75_16450: efflux RND transporter periplasmic adaptor subunit [K03585]
* KXJ75_17260: efflux RND transporter periplasmic adaptor subunit [K03585]
* KXJ75_18180: efflux RND transporter periplasmic adaptor subunit [K03585]
* KXJ75_00100: multidrug efflux RND transporter permease subunit [K18138]
* KXJ75_15985: efflux RND transporter permease subunit [K18138]
* KXJ75_16445: efflux RND transporter permease subunit [K18138]
* KXJ75_17255: efflux RND transporter permease subunit [K18138]
* KXJ75_18185: multidrug efflux RND transporter permease subunit [K18138]
* KXJ75_16125: efflux transporter outer membrane subunit [K18139]
* KXJ75_16555: efflux transporter outer membrane subunit [K18139]
* KXJ75_18190: efflux transporter outer membrane subunit [K18139]
* KXJ75_04350: TolC family protein [K12340]
* tolC (KXJ75_21805): outer membrane channel protein TolC [K12340]
* KXJ75_06020: PBP1A family penicillin-binding protein [K05366; EC 2.4.99.28, 3.4.16.4]
* mrdA (KXJ75_05740): penicillin-binding protein 2 [K05515; EC 3.4.16.4]
* KXJ75_02500: peptidoglycan glycosyltransferase FtsI [K03587; EC 3.4.16.4]
* blaOXA (KXJ75_24420): class D beta-lactamase [K19213; EC 3.5.2.6]
